# Barhl2
Organism: Mus musculus (translated from human by orthology)
Evidence: text mining, prediction, high-throughput screens or automatic expansion of pathway diagrams; not curated as such by hand
Identifier: Q8VIB5
Protein name: BarH-like 2 homeobox protein

Text-mined or predicted regulation:
- Atoh1 (Transcription factor Atoh1) induces transcription of Barhl2 [GEREDB; PMID 18723012]
- Transcription factors without a cited paper, each regulates transcription of Barhl2: Cbx2, Mbd2, Nanog, Pcgf2, Pou5f1, Prdm14 [ReMap, DoRothEA confidence D]; Ctbp2, Suz12, Tcf12 [ENCODE-proximal]; Ctcf, E2f1, Egr1, Gata2, Gata3, Mitf, Stat1, Tfap2c [PAZAR, DoRothEA confidence D]; Znf263 [JASPAR, PAZAR, DoRothEA confidence C]